Gut microbiome atlas model msp_1666: Reactions with no subsystem (part 1 of 2)
Organism: [Mollicutes] bacterium Phil14 (metagenomic species pangenome msp_1666)
394 reactions.

1. Triphosphate phosphohydrolase, EC 3.6.1.25, 3.6.1.1
   Phosphate + PPi → H2O + Triphosphate  (cytosol)

2. ATP:polyphosphate phosphotransferase, EC 2.7.4.1
   ADP + H+ + Triphosphate → ATP + PPi  (cytosol)

3. Adenosine 3',5'-bisphosphate 3'(2')-phosphohydrolase, EC 3.1.3.7
   H2O + Adenosine 3-5-bisphosphate → Phosphate + AMP + H+  (cytosol)

4. ATP:D-fructose 6-phosphotransferase, EC 2.7.1.1, 2.7.1.4
   ATP + D-Fructose → ADP + D-fructose-6-phosphate  (cytosol)

5. Pyrophosphate:D-fructose-6-phosphate 1-phosphotransferase, EC 2.7.1.90
   PPi + D-fructose-6-phosphate → Phosphate + H+ + D-fructose-1,6-bisphosphate  (cytosol)

6. CTP:D-fructose-6-phosphate 1-phosphotransferase, EC 2.7.1.11
   CTP + D-fructose-6-phosphate → CDP + D-fructose-1,6-bisphosphate  (cytosol)

7. CTP:pyruvate O2-phosphotransferase, EC 2.7.1.40
   Phosphoenolpyruvate + CDP → Pyruvate + CTP  (cytosol)

8. Cystathionine L-homocysteine-lyase (deaminating), EC 4.4.1.8
   H2O + Cystathionine ⇌ NH3 + Pyruvate + Homocysteine  (cytosol)

9. L-2,4-Diaminobutanoate:pyruvate aminotransferase, EC 2.6.1.46
   Pyruvate + L-2,4-Diaminobutyrate ⇌ L-Alanine + L-Aspartate4-semialdehyde  (cytosol)

10. N-Acetylmuramoyl-Ala amidohydrolase, EC 3.5.1.28
   H2O + N-Acetylmuramoyl-Ala ⇌ L-Alanine + N-Acetyl-D-muramoate  (cytosol)

11. N-Acetylmuramoyl-Ala amidohydrolase, EC 3.5.1.28
   H2O + N-Acetylmuramoyl-Ala ⇌ L-Alanine + N-Acetylmuramate  (cytosol)

12. Biomass_Bacteria
   54.613 H2O + 59.98 ATP + 0.001787 NAD + 4.5e-05 NADH + 0.000335 NADPH + 0.000112 NADP + 0.000168 CoA + 0.01128 NH3 + 0.000223 FAD + 0.000223 Pyridoxal phosphate + 0.000223 S-Adenosyl-L-methionine + 0.000279 Acetyl-CoA + 0.2557 L-Glutamate + 0.000223 Heme + 0.003008 Mn2+ + 0.5953 Glycine + 0.003008 Zn2+ + 0.4991 L-Alanine + 0.2091 GTP + 0.3334 L-Lysine + 0.2342 L-Aspartate + 0.000223 GSH + 0.00376 Sulfate + 0.2874 L-Arginine + 0.1298 CTP + 0.2557 L-Glutamine + 0.2097 L-Serine + 0.000223 TPP + 0.003008 Cu2+ + 0.1493 L-Methionine + 0.1401 UTP + 0.004512 Ca2+ + 0.05523 L-Tryptophan + 0.18 L-Phenylalanine + 0.134 L-Tyrosine + 3.1e-05 Malonyl-CoA + 9.8e-05 Succinyl-CoA + 0.08899 L-Cysteine + 0.000223 Tetrahydrofolate + 0.004512 Cl- + 0.4378 L-Leucine + 0.02481 dATP + 0.03327 Putrescine + 0.0921 L-Histidine + 0.000223 5-10-Methylenetetrahydrofolate + 0.2148 L-Proline + 0.2342 L-Asparagine + 0.003008 Co2+ + 0.4119 L-Valine + 0.2465 L-Threonine + 0.000223 10-Formyltetrahydrofolate + 0.000223 Chorismate + 0.000223 Riboflavin + 0.02561 dGTP + 0.007519 Mg + 0.006744 Spermidine + 0.2823 L-Isoleucine + 0.000223 5-Methyltetrahydrofolate + 0.02561 dCTP + 0.02481 TTP + 0.000223 Siroheme + 5.5e-05 Bactoprenyl diphosphate + 0.006767 Fe2+ + 0.006767 fe3 + 0.001345 two linked disacharide tripeptide murein units (uncrosslinked, middle of chain) + 0.000605 two disacharide linked murein units, tripeptide crosslinked tetrapeptide (A2pm->D-ala) (middle of chain) + 0.005381 two linked disacharide tetrapeptide murein units (uncrosslinked, middle of chain) + 0.005448 two disacharide linked murein units, tetrapeptide corsslinked tetrapeptide (A2pm->D-ala) (middle of chain) + 0.000673 three disacharide linked murein units (tetrapeptide crosslinked tetrapeptide (A2pm->D-ala) & tetrapeptide corsslinked tetrapeptide (A2pm->D-ala)) (middle of chain) → 59.81 ADP + 58.8062 Phosphate + 0.7498 PPi + 59.81 H+ + Biomass  (cytosol)

13. rxn05938, EC 1.2.7.1
   CoA + Pyruvate + Oxidizedferredoxin → CO2 + Acetyl-CoA + H+ + Reducedferredoxin  (cytosol)

14. Acetyl-CoA:citrate CoA-transferase, EC 2.8.3.10
   Acetyl-CoA + Citrate ⇌ Acetate + (3S)-Citryl-CoA  (cytosol)

15. Acyl-CoA:acetate CoA-transferase, EC 2.8.3.8
   Acetate + Acyl-CoA ⇌ Acetyl-CoA + Alkanate  (cytosol)

16. Acetyl-CoA:kanamycin-B N6'-acetyltransferase, EC 2.3.1.82
   Acetyl-CoA + Bekanamycin → CoA + H+ + N6'-Acetylkanamycin-B  (cytosol)

17. Acetyl-CoA:chloramphenicol O3-acetyltransferase, EC 2.3.1.28
   Acetyl-CoA + Chloramphenicol → CoA + Chloramphenicol 3-acetate  (cytosol)

18. Acetyl-CoA:hexanoate-CoA transferase, EC 2.8.3.8
   Acetyl-CoA + Hexanoate ⇌ Acetate + Hexanoyl-CoA  (cytosol)

19. Acetate:citrate-(pro-3S)-lyase(thiol-form) ligase (AMP-forming), EC 6.2.1.22
   ATP + Acetate + H+ + Citrate (pro-3S)-lyase (thiol form) ⇌ PPi + AMP + Citrate (pro-3S)-lyase (acetyl form)  (cytosol)

20. fatty acyl-CoA synthase (n-C8:0CoA), lumped reaction, EC 2.3.1.86
   6 NADPH + Acetyl-CoA + 9 H+ + 3 Malonyl-CoA → 3 H2O + 6 NADP + 3 CoA + 3 CO2 + Octanoyl-CoA  (cytosol)

21. fatty acyl-CoA synthase (n-C10:0CoA), EC 2.3.1.86
   2 NADPH + 3 H+ + Malonyl-CoA + Octanoyl-CoA → H2O + 2 NADP + CoA + CO2 + Decanoyl-CoA  (cytosol)

22. fatty-acyl-CoA synthase (n-C12:0CoA), EC 2.3.1.86
   2 NADPH + 3 H+ + Malonyl-CoA + Decanoyl-CoA → H2O + 2 NADP + CoA + CO2 + Lauroyl-CoA  (cytosol)

23. fatty-acyl-CoA synthase (n-C14:0CoA), EC 2.3.1.86
   2 NADPH + 3 H+ + Malonyl-CoA + Lauroyl-CoA → H2O + 2 NADP + CoA + CO2 + Myristoyl-CoA  (cytosol)

24. G3POA_BS, EC 2.3.1.15
   Glycerol-3-phosphate + 0.1 Palmitoyl-CoA + 0.03 strcoa + 0.03 Myristoyl-CoA + 0.07 fa11coa + 0.17 fa12coa + 0.01 fa1coa + 0.2 fa3coa + 0.34 fa4coa + 0.05 fa6coa ⇌ CoA + 0.01 1ag3p_BS  (cytosol)

25. glycerol-3-phosphate O-acyltransferase, EC 2.3.1.15
   Glycerol-3-phosphate + 0.1 Palmitoyl-CoA + 0.03 strcoa + 0.03 Myristoyl-CoA + 0.07 Iso-C17:0 CoA + 0.17 Anteiso-C17:0 CoA + 0.01 Iso-C14:0 CoA + 0.2 Iso-C15:0 CoA + 0.34 Anteiso-C15:0 CoA + 0.05 Iso-C16:0 CoA ⇌ CoA + 0.01 1ag3p_BS  (cytosol)

26. fatty-acyl-CoA synthase (n-C16:0CoA), EC 2.3.1.86
   2 NADPH + 3 H+ + Malonyl-CoA + Myristoyl-CoA → H2O + 2 NADP + CoA + CO2 + Palmitoyl-CoA  (cytosol)

27. fatty-acyl-CoA synthase (n-C18:0CoA), EC 2.3.1.86
   2 NADPH + 3 H+ + Malonyl-CoA + Palmitoyl-CoA → H2O + 2 NADP + CoA + CO2 + strcoa  (cytosol)

28. stearoyl-1-acylglycerol-3-phosphate O-acyltransferase, EC 2.3.1.51
   strcoa + 1-octadecanoyl-sn-glycerol 3-phosphate → CoA + 1,2-dioctadecanoyl-sn-glycerol 3-phosphate  (cytosol)

29. CDP-diacylglycerol synthetase (n-C18:0), EC 2.7.7.41
   CTP + 1,2-dioctadecanoyl-sn-glycerol 3-phosphate ⇌ PPi + CDP-1,2-dioctadecanoylglycerol  (cytosol)

30. Phosphatidylglycerol synthase (n-C18:0), EC 2.7.8.5
   Glycerol-3-phosphate + CDP-1,2-dioctadecanoylglycerol ⇌ CMP + Phosphatidylglycerophosphate dioctadecanoyl  (cytosol)

31. phosphatidylglycerol phosphate phosphatase (n-C18:0), EC 3.1.3.27
   H2O + Phosphatidylglycerophosphate dioctadecanoyl → Phosphate + H+ + Phosphatidylglycerol dioctadecanoyl  (cytosol)

32. Phosphatidylserine syntase (n-C18:0), EC 2.7.8.8
   L-Serine + CDP-1,2-dioctadecanoylglycerol → CMP + H+ + phosphatidylserine dioctadecanoyl  (cytosol)

33. palmitoyl-glycerol-3-phosphate O-acyltransferase, EC 2.3.1.15
   Glycerol-3-phosphate + Palmitoyl-CoA → CoA + 1-hexadecanoyl-sn-glycerol 3-phosphate  (cytosol)

34. 1-hexadecanoyl-sn-glycerol 3-phosphate O-acyltransferase (n-C16:0), EC 2.3.1.51
   Palmitoyl-ACP + 1-hexadecanoyl-sn-glycerol 3-phosphate → ACP + 1,2-dihexadecanoyl-sn-glycerol 3-phosphate  (cytosol)

35. 1-tetradec-7-enoyl-sn-glycerol 3-phosphate O-acyltransferase (n-C14:1), EC 2.3.1.51
   Tetradecenoyl-ACP + 1-tetradec-7-enoyl-sn-glycerol 3-phosphate ⇌ ACP + 1,2-ditetradec-7-enoyl-sn-glycerol 3-phosphate  (cytosol)

36. 1-octadec-7-enoyl-sn-glycerol 3-phosphate O-acyltransferase (n-C18:1), EC 2.3.1.51
   Octadecenoyl-ACP + 1-octadec-11-enoyl-sn-glycerol 3-phosphate ⇌ ACP + 1,2-dioctadec-11-enoyl-sn-glycerol 3-phosphate  (cytosol)

37. glycerol-3-phosphate acyltransferase (C14:1), EC 2.3.1.15
   Glycerol-3-phosphate + Tetradecenoyl-ACP ⇌ ACP + 1-tetradec-7-enoyl-sn-glycerol 3-phosphate  (cytosol)

38. glycerol-3-phosphate acyltransferase (C18:1), EC 2.3.1.15
   Glycerol-3-phosphate + Octadecenoyl-ACP ⇌ ACP + 1-octadec-11-enoyl-sn-glycerol 3-phosphate  (cytosol)

39. Lysophospholipase L1 (2-acylglycerophosphotidate, n-C18:1) (periplasm), EC 3.1.1.5
   H2O + 1-octadec-11-enoyl-sn-glycerol 3-phosphate → H+ + Glycerol-3-phosphate + octadecenoate  (cytosol)

40. glycerol-3-phosphate acyltransferase (C12:0), EC 2.3.1.15
   Glycerol-3-phosphate + Dodecanoyl-ACP → ACP + 1-dodecanoyl-sn-glycerol 3-phosphate  (cytosol)

41. 1-tetradecanoyl-sn-glycerol 3-phosphate O-acyltransferase (n-C12:0), EC 2.3.1.51
   Dodecanoyl-ACP + 1-dodecanoyl-sn-glycerol 3-phosphate → ACP + 1,2-didodecanoyl-sn-glycerol 3-phosphate  (cytosol)

42. CDP-diacylglycerol synthetase (n-C12:0), EC 2.7.7.41
   CTP + 1,2-didodecanoyl-sn-glycerol 3-phosphate ⇌ PPi + CDP-1,2-didodecanoylglycerol  (cytosol)

43. Phosphatidylglycerol synthase (n-C12:0), EC 2.7.8.5
   Glycerol-3-phosphate + CDP-1,2-didodecanoylglycerol ⇌ CMP + Phosphatidylglycerophosphate didodecanoyl  (cytosol)

44. phosphatidylglycerol phosphate phosphatase (n-C14:0), EC 3.1.3.27
   H2O + Phosphatidylglycerophosphate didodecanoyl → Phosphate + H+ + Phosphatidylglycerol didodecanoyl  (cytosol)

45. Phosphatidylserine syntase (n-C12:0), EC 2.7.8.8
   L-Serine + CDP-1,2-didodecanoylglycerol → CMP + H+ + phosphatidylserine didodecanoyl  (cytosol)

46. Lysophospholipase L1 (2-acylglycerophosphotidate, n-C12:0) (periplasm), EC 3.1.1.5
   H2O + 1-dodecanoyl-sn-glycerol 3-phosphate → H+ + Glycerol-3-phosphate + ddca  (cytosol)

47. glycerol-3-phosphate acyltransferase (C14:0), EC 2.3.1.15
   Glycerol-3-phosphate + Myristoyl-ACP → ACP + 1-tetradecanoyl-sn-glycerol 3-phosphate  (cytosol)

48. 1-tetradecanoyl-sn-glycerol 3-phosphate O-acyltransferase (n-C14:0), EC 2.3.1.51
   Myristoyl-ACP + 1-tetradecanoyl-sn-glycerol 3-phosphate → ACP + 1,2-ditetradecanoyl-sn-glycerol 3-phosphate  (cytosol)

49. CDP-diacylglycerol synthetase (n-C14:0), EC 2.7.7.41
   CTP + 1,2-ditetradecanoyl-sn-glycerol 3-phosphate ⇌ PPi + CDP-1,2-ditetradecanoylglycerol  (cytosol)

50. Phosphatidylglycerol synthase (n-C14:0), EC 2.7.8.5
   Glycerol-3-phosphate + CDP-1,2-ditetradecanoylglycerol ⇌ CMP + Phosphatidylglycerophosphate ditetradecanoyl  (cytosol)

51. phosphatidylglycerol phosphate phosphatase (n-C14:0), EC 3.1.3.27
   H2O + Phosphatidylglycerophosphate ditetradecanoyl → Phosphate + H+ + Phosphatidylglycerol ditetradecanoyl  (cytosol)

52. Phosphatidylserine syntase (n-C14:0), EC 2.7.8.8
   L-Serine + CDP-1,2-ditetradecanoylglycerol → CMP + H+ + phosphatidylserine ditetradecanoyl  (cytosol)

53. Lysophospholipase L1 (2-acylglycerophosphotidate, n-C14:0) (periplasm), EC 3.1.1.5
   H2O + 1-tetradecanoyl-sn-glycerol 3-phosphate → H+ + Glycerol-3-phosphate + Myristic acid  (cytosol)

54. glycerol-3-phosphate acyltransferase (C16:0), EC 2.3.1.15
   Glycerol-3-phosphate + Palmitoyl-ACP → ACP + 1-hexadecanoyl-sn-glycerol 3-phosphate  (cytosol)

55. Lysophospholipase L1 (2-acylglycerophosphotidate, n-C16:0) (periplasm), EC 3.1.1.5
   H2O + 1-hexadecanoyl-sn-glycerol 3-phosphate → H+ + Glycerol-3-phosphate + Palmitate  (cytosol)

56. glycerol-3-phosphate acyltransferase (C16:1), EC 2.3.1.15
   Glycerol-3-phosphate + Hexadecenoyl-ACP → ACP + 1-hexadec-9-enoyl-sn-glycerol 3-phosphate  (cytosol)

57. 1-hexadec-7-enoyl-sn-glycerol 3-phosphate O-acyltransferase (n-C16:1), EC 2.3.1.51
   Hexadecenoyl-ACP + 1-hexadec-9-enoyl-sn-glycerol 3-phosphate → ACP + 1,2-dihexadec-9-enoyl-sn-glycerol 3-phosphate  (cytosol)

58. CDP-diacylglycerol synthetase (n-C16:1), EC 2.7.7.41
   CTP + 1,2-dihexadec-9-enoyl-sn-glycerol 3-phosphate ⇌ PPi + CDP-1,2-dihexadec-9-enoylglycerol  (cytosol)

59. Phosphatidylglycerol synthase (n-C16:1), EC 2.7.8.5
   Glycerol-3-phosphate + CDP-1,2-dihexadec-9-enoylglycerol ⇌ CMP + Phosphatidylglycerophosphate dihexadec-9-enoyl  (cytosol)

60. phosphatidylglycerol phosphate phosphatase (n-C16:1), EC 3.1.3.27
   H2O + Phosphatidylglycerophosphate dihexadec-9-enoyl → Phosphate + H+ + Phosphatidylglycerol dihexadec-9-enoyl  (cytosol)

61. Phosphatidylserine syntase (n-C16:1), EC 2.7.8.8
   L-Serine + CDP-1,2-dihexadec-9-enoylglycerol → CMP + H+ + phosphatidylserine dihexadec-9-enoyl  (cytosol)

62. Lysophospholipase L1 (2-acylglycerophosphotidate, n-C16:1) (periplasm), EC 3.1.1.5
   H2O + 1-hexadec-9-enoyl-sn-glycerol 3-phosphate → H+ + Glycerol-3-phosphate + hexadecenoate  (cytosol)

63. glycerol-3-phosphate acyltransferase (C18:0), EC 2.3.1.15
   Glycerol-3-phosphate + Octadecanoyl-ACP → ACP + 1-octadecanoyl-sn-glycerol 3-phosphate  (cytosol)

64. 1-octadecanoyl-sn-glycerol 3-phosphate O-acyltransferase (n-C18:0), EC 2.3.1.51
   Octadecanoyl-ACP + 1-octadecanoyl-sn-glycerol 3-phosphate → ACP + 1,2-dioctadecanoyl-sn-glycerol 3-phosphate  (cytosol)

65. Lysophospholipase L1 (2-acylglycerophosphotidate, n-C18:0) (periplasm), EC 3.1.1.5
   H2O + 1-octadecanoyl-sn-glycerol 3-phosphate → H+ + Glycerol-3-phosphate + ocdca  (cytosol)

66. Phosphatidylglycerol synthase (n-C14:1), EC 2.7.8.5
   Glycerol-3-phosphate + CDP-1,2-ditetradec-7-enoylglycerol ⇌ CMP + Phosphatidylglycerophosphate ditetradec-7-enoyl  (cytosol)

67. phosphatidylglycerol phosphate phosphatase (n-C14:1), EC 3.1.3.27
   H2O + Phosphatidylglycerophosphate ditetradec-7-enoyl → Phosphate + H+ + Phosphatidylglycerol ditetradec-7-enoyl  (cytosol)

68. Phosphatidylglycerol synthase (n-C16:0), EC 2.7.8.5
   Glycerol-3-phosphate + CDP-1,2-dihexadecanoylglycerol → CMP + Phosphatidylglycerophosphate dihexadecanoyl  (cytosol)

69. phosphatidylglycerol phosphate phosphatase (n-C16:0), EC 3.1.3.27
   H2O + Phosphatidylglycerophosphate dihexadecanoyl → Phosphate + H+ + Phosphatidylglycerol dihexadecanoyl  (cytosol)

70. Phosphatidylglycerol synthase (n-C18:1), EC 2.7.8.5
   Glycerol-3-phosphate + CDP-1,2-dioctadec-11-enoylglycerol ⇌ CMP + Phosphatidylglycerophosphate dioctadec-11-enoyl  (cytosol)

71. phosphatidylglycerol phosphate phosphatase (n-C18:1), EC 3.1.3.27
   H2O + Phosphatidylglycerophosphate dioctadec-11-enoyl → Phosphate + H+ + Phosphatidylglycerol dioctadec-11-enoyl  (cytosol)

72. myristoyl-glycerol-3-phosphate O-acyltransferase, EC 2.3.1.15
   Glycerol-3-phosphate + Myristoyl-CoA → CoA + 1-tetradecanoyl-sn-glycerol 3-phosphate  (cytosol)

73. myristoyl-1-acylglycerol-3-phosphate O-acyltransferase, EC 2.3.1.51
   Myristoyl-CoA + 1-tetradecanoyl-sn-glycerol 3-phosphate → CoA + 1,2-ditetradecanoyl-sn-glycerol 3-phosphate  (cytosol)

74. isoheptadecanoyl-glycerol-3-phosphate O-acyltransferase, EC 2.3.1.15
   Glycerol-3-phosphate + fa11coa → CoA + 1-isoheptadecanoyl-sn-glycerol 3-phosphate  (cytosol)

75. isoheptadecanoyl-1-acylglycerol-3-phosphate O-acyltransferase, EC 2.3.1.51
   fa11coa + 1-isoheptadecanoyl-sn-glycerol 3-phosphate → CoA + 1,2-diisoheptadecanoyl-sn-glycerol 3-phosphate  (cytosol)

76. isoheptadecanoyl-phosphatidate cytidylyltransferase, EC 2.7.7.41
   CTP + 1,2-diisoheptadecanoyl-sn-glycerol 3-phosphate ⇌ PPi + CDP-1,2-diisoheptadecanoylglycerol  (cytosol)

77. isoheptadecanoyl-CDPdiacylglycerol-serine O-phosphatidyltransferase, EC 2.7.8.8
   L-Serine + CDP-1,2-diisoheptadecanoylglycerol → CMP + H+ + Diisoheptadecanoylphosphatidylserine  (cytosol)

78. isoheptadecanoyl-CDPdiacylglycerol:sn-glycerol-3-phosphate 3-phosphatidyltransferase, EC 2.7.8.5
   Glycerol-3-phosphate + CDP-1,2-diisoheptadecanoylglycerol → CMP + Diisoheptadecanoylphosphatidylglycerophosphate  (cytosol)

79. isoheptadecanoyl-Phosphatidylglycerophosphate phosphohydrolase, EC 3.1.3.27
   H2O + Diisoheptadecanoylphosphatidylglycerophosphate → Phosphate + H+ + Diisoheptadecanoylphosphatidylglycerol  (cytosol)

80. anteisoheptadecanoyl-glycerol-3-phosphate O-acyltransferase, EC 2.3.1.15
   Glycerol-3-phosphate + fa12coa → CoA + 1-anteisoheptadecanoyl-sn-glycerol 3-phosphate  (cytosol)

81. anteisoheptadecanoyl-1-acylglycerol-3-phosphate O-acyltransferase, EC 2.3.1.51
   fa12coa + 1-anteisoheptadecanoyl-sn-glycerol 3-phosphate → CoA + 1,2-dianteisoheptadecanoyl-sn-glycerol 3-phosphate  (cytosol)

82. anteisoheptadecanoyl-phosphatidate cytidylyltransferase, EC 2.7.7.41
   CTP + 1,2-dianteisoheptadecanoyl-sn-glycerol 3-phosphate ⇌ PPi + CDP-1,2-dianteisoheptadecanoylglycerol  (cytosol)

83. anteisoheptadecanoyl-CDPdiacylglycerol-serine O-phosphatidyltransferase, EC 2.7.8.8
   L-Serine + CDP-1,2-dianteisoheptadecanoylglycerol → CMP + H+ + Dianteisoheptadecanoylphosphatidylserine  (cytosol)

84. anteisoheptadecanoyl-CDPdiacylglycerol:sn-glycerol-3-phosphate 3-phosphatidyltransferase, EC 2.7.8.5
   Glycerol-3-phosphate + CDP-1,2-dianteisoheptadecanoylglycerol → CMP + Dianteisoheptadecanoylphosphatidylglycerophosphate  (cytosol)

85. anteisoheptadecanoyl-Phosphatidylglycerophosphate phosphohydrolase, EC 3.1.3.27
   H2O + Dianteisoheptadecanoylphosphatidylglycerophosphate → Phosphate + H+ + Dianteisoheptadecanoylphosphatidylglycerol  (cytosol)

86. isotetradecanoyl-glycerol-3-phosphate O-acyltransferase, EC 2.3.1.15
   Glycerol-3-phosphate + fa1coa → CoA + 1-isotetradecanoyl-sn-glycerol 3-phosphate  (cytosol)

87. isotetradecanoyl-1-acylglycerol-3-phosphate O-acyltransferase, EC 2.3.1.51
   fa1coa + 1-isotetradecanoyl-sn-glycerol 3-phosphate → CoA + 1,2-diisotetradecanoyl-sn-glycerol 3-phosphate  (cytosol)

88. isotetradecanoyl-phosphatidate cytidylyltransferase, EC 2.7.7.41
   CTP + 1,2-diisotetradecanoyl-sn-glycerol 3-phosphate ⇌ PPi + CDP-1,2-diisotetradecanoylglycerol  (cytosol)

89. isotetradecanoyl-CDPdiacylglycerol-serine O-phosphatidyltransferase, EC 2.7.8.8
   L-Serine + CDP-1,2-diisotetradecanoylglycerol → CMP + H+ + Diisotetradecanoylphosphatidylserine  (cytosol)

90. isotetradecanoyl-CDPdiacylglycerol:sn-glycerol-3-phosphate 3-phosphatidyltransferase, EC 2.7.8.5
   Glycerol-3-phosphate + CDP-1,2-diisotetradecanoylglycerol → CMP + Diisotetradecanoylphosphatidylglycerophosphate  (cytosol)

91. isotetradecanoyl-Phosphatidylglycerophosphate phosphohydrolase, EC 3.1.3.27
   H2O + Diisotetradecanoylphosphatidylglycerophosphate → Phosphate + H+ + Diisotetradecanoylphosphatidylglycerol  (cytosol)

92. isopentadecanoyl-glycerol-3-phosphate O-acyltransferase, EC 2.3.1.15
   Glycerol-3-phosphate + fa3coa → CoA + 1-isopentadecanoyl-sn-glycerol 3-phosphate  (cytosol)

93. isopentadecanoyl-1-acylglycerol-3-phosphate O-acyltransferase, EC 2.3.1.51
   fa3coa + 1-isopentadecanoyl-sn-glycerol 3-phosphate → CoA + 1,2-diisopentadecanoyl-sn-glycerol 3-phosphate  (cytosol)

94. isopentadecanoyl-phosphatidate cytidylyltransferase, EC 2.7.7.41
   CTP + 1,2-diisopentadecanoyl-sn-glycerol 3-phosphate ⇌ PPi + CDP-1,2-diisopentadecanoylglycerol  (cytosol)

95. isopentadecanoyl-CDPdiacylglycerol-serine O-phosphatidyltransferase, EC 2.7.8.8
   L-Serine + CDP-1,2-diisopentadecanoylglycerol → CMP + H+ + Diisopentadecanoylphosphatidylserine  (cytosol)

96. isopentadecanoyl-CDPdiacylglycerol:sn-glycerol-3-phosphate 3-phosphatidyltransferase, EC 2.7.8.5
   Glycerol-3-phosphate + CDP-1,2-diisopentadecanoylglycerol → CMP + Diisopentadecanoylphosphatidylglycerophosphate  (cytosol)

97. isopentadecanoyl-Phosphatidylglycerophosphate phosphohydrolase, EC 3.1.3.27
   H2O + Diisopentadecanoylphosphatidylglycerophosphate → Phosphate + H+ + Diisopentadecanoylphosphatidylglycerol  (cytosol)

98. anteisopentadecanoyl-glycerol-3-phosphate O-acyltransferase, EC 2.3.1.15
   Glycerol-3-phosphate + fa4coa → CoA + 1-anteisopentadecanoyl-sn-glycerol 3-phosphate  (cytosol)

99. anteisopentadecanoyl-1-acylglycerol-3-phosphate O-acyltransferase, EC 2.3.1.51
   fa4coa + 1-anteisopentadecanoyl-sn-glycerol 3-phosphate → CoA + 1,2-dianteisopentadecanoyl-sn-glycerol 3-phosphate  (cytosol)

100. anteisopentadecanoyl-phosphatidate cytidylyltransferase, EC 2.7.7.41
   CTP + 1,2-dianteisopentadecanoyl-sn-glycerol 3-phosphate ⇌ PPi + CDP-1,2-dianteisopentadecanoylglycerol  (cytosol)

101. anteisopentadecanoyl-CDPdiacylglycerol-serine O-phosphatidyltransferase, EC 2.7.8.8
   L-Serine + CDP-1,2-dianteisopentadecanoylglycerol → CMP + H+ + Dianteisopentadecanoylphosphatidylserine  (cytosol)

102. anteisopentadecanoyl-CDPdiacylglycerol:sn-glycerol-3-phosphate 3-phosphatidyltransferase, EC 2.7.8.5
   Glycerol-3-phosphate + CDP-1,2-dianteisopentadecanoylglycerol → CMP + Dianteisopentadecanoylphosphatidylglycerophosphate  (cytosol)

103. anteisopentadecanoyl-Phosphatidylglycerophosphate phosphohydrolase, EC 3.1.3.27
   H2O + Dianteisopentadecanoylphosphatidylglycerophosphate → Phosphate + H+ + Dianteisopentadecanoylphosphatidylglycerol  (cytosol)

104. isohexadecanoyl-glycerol-3-phosphate O-acyltransferase, EC 2.3.1.15
   Glycerol-3-phosphate + fa6coa → CoA + 1-isohexadecanoyl-sn-glycerol 3-phosphate  (cytosol)

105. isohexadecanoyl-1-acylglycerol-3-phosphate O-acyltransferase, EC 2.3.1.51
   fa6coa + 1-isohexadecanoyl-sn-glycerol 3-phosphate → CoA + 1,2-diisohexadecanoyl-sn-glycerol 3-phosphate  (cytosol)

106. isohexadecanoyl-phosphatidate cytidylyltransferase, EC 2.7.7.41
   CTP + 1,2-diisohexadecanoyl-sn-glycerol 3-phosphate ⇌ PPi + CDP-1,2-diisohexadecanoylglycerol  (cytosol)

107. isohexadecanoyl-CDPdiacylglycerol-serine O-phosphatidyltransferase, EC 2.7.8.8
   L-Serine + CDP-1,2-diisohexadecanoylglycerol → CMP + H+ + Diisohexadecanoylphosphatidylserine  (cytosol)

108. isohexadecanoyl-CDPdiacylglycerol:sn-glycerol-3-phosphate 3-phosphatidyltransferase, EC 2.7.8.5
   Glycerol-3-phosphate + CDP-1,2-diisohexadecanoylglycerol → CMP + Diisohexadecanoylphosphatidylglycerophosphate  (cytosol)

109. isohexadecanoyl-Phosphatidylglycerophosphate phosphohydrolase, EC 3.1.3.27
   H2O + Diisohexadecanoylphosphatidylglycerophosphate → Phosphate + H+ + Diisohexadecanoylphosphatidylglycerol  (cytosol)

110. fatty-acid-CoA ligase (octadecanoate transport via vectoral Co-A coupling), EC 6.2.1.3
   ATP + CoA + H+ + ocdca → PPi + AMP + strcoa  (cytosol)

111. fatty-acid-CoA ligase (hexadecenoate transport via vectoral Co-A coupling), EC 6.2.1.3
   ATP + CoA + H+ + hexadecenoate → PPi + AMP + Hexadecenoyl-CoA  (cytosol)

112. palmitoyl-1-acylglycerol-3-phosphate O-acyltransferase, EC 2.3.1.51
   Palmitoyl-CoA + 1-hexadecanoyl-sn-glycerol 3-phosphate → CoA + 1,2-dihexadecanoyl-sn-glycerol 3-phosphate  (cytosol)

113. CDP-diacylglycerol synthetase (n-C16:0), EC 2.7.7.41
   CTP + 1,2-dihexadecanoyl-sn-glycerol 3-phosphate ⇌ PPi + CDP-1,2-dihexadecanoylglycerol  (cytosol)

114. Phosphatidylserine syntase (n-C16:0), EC 2.7.8.8
   L-Serine + CDP-1,2-dihexadecanoylglycerol → CMP + H+ + phosphatidylserine dihexadecanoyl  (cytosol)

115. fatty-acid-CoA ligase (dodecanoate transport via vectoral Co-A coupling), EC 6.2.1.3
   ATP + CoA + H+ + ddca → PPi + AMP + Lauroyl-CoA  (cytosol)

116. fatty-acid-CoA ligase (octadecenoate transport via vectoral Co-A coupling), EC 6.2.1.3
   ATP + CoA + H+ + octadecenoate → PPi + AMP + Octadecenoyl-CoA  (cytosol)

117. Lysophospholipase L1 (2-acylglycerophosphotidate, n-C14:1) (periplasm), EC 3.1.1.5
   H2O + 1-tetradec-7-enoyl-sn-glycerol 3-phosphate → H+ + Glycerol-3-phosphate + tetradecenoate  (cytosol)

118. fatty-acid-CoA ligase (tetradecenoate transport via vectoral Co-A coupling), EC 6.2.1.3
   ATP + CoA + H+ + tetradecenoate → PPi + AMP + Tetradecenoyl-CoA  (cytosol)

119. CDP-diacylglycerol synthetase (n-C18:1), EC 2.7.7.41
   CTP + 1,2-dioctadec-11-enoyl-sn-glycerol 3-phosphate ⇌ PPi + CDP-1,2-dioctadec-11-enoylglycerol  (cytosol)

120. Phosphatidylserine syntase (n-C18:1), EC 2.7.8.8
   L-Serine + CDP-1,2-dioctadec-11-enoylglycerol → CMP + H+ + phosphatidylserine dioctadec-11-enoyl  (cytosol)

121. CDP-diacylglycerol synthetase (n-C14:1), EC 2.7.7.41
   CTP + 1,2-ditetradec-7-enoyl-sn-glycerol 3-phosphate ⇌ PPi + CDP-1,2-ditetradec-7-enoylglycerol  (cytosol)

122. Phosphatidylserine syntase (n-C14:1), EC 2.7.8.8
   L-Serine + CDP-1,2-ditetradec-7-enoylglycerol → CMP + H+ + phosphatidylserine ditetradec-7-enoyl  (cytosol)

123. Enoyl-CoA hydratase/aldolase
   H2O + 4-Coumaroyl-CoA ⇌ Acetyl-CoA + p-Hydroxybenzaldehyde  (cytosol)

124. 4-hydroxybenzoyl-CoA formation
   H2O + NAD + CoA + 4-Coumaroyl-CoA ⇌ NADH + Acetyl-CoA + H+ + 4-hydroxybenoyl-CoA  (cytosol)

125. 4-hydroxybenzoate formation
   H2O + 4-hydroxybenoyl-CoA ⇌ CoA + H+ + 4-Hydroxybenzoate  (cytosol)

126. 4-hydroxy-benzyl-alcohol dehydrogenase
   NAD + 4-Hydroxy-benzylalcohol ⇌ NADH + H+ + p-Hydroxybenzaldehyde  (cytosol)

127. Ferredoxin:NADP+ oxidoreductase, EC 1.18.1.2
   NADP + H+ + Reducedferredoxin ⇌ NADPH + Oxidizedferredoxin  (cytosol)

128. Reduced ferredoxin:H+ oxidoreductase, EC 1.12.7.2
   2 Oxidizedferredoxin + H2 → 2 H+ + 2 Reducedferredoxin  (cytosol)

129. 2-oxoglutarate synthase (rev), EC 1.2.7.3
   CO2 + H+ + Succinyl-CoA + Reducedferredoxin ⇌ CoA + 2-Oxoglutarate + Oxidizedferredoxin  (cytosol)

130. Oxalosuccinate:NADP+ oxidoreductase (decarboxylating), EC 1.1.1.42
   NADPH + CO2 + 2-Oxoglutarate → NADP + 2 H+ + Oxalosuccinate  (cytosol)

131. rxn11732, EC 1.1.1.95
   NADH + 2-Oxoglutarate + H+ → NAD + 2-Hydroxyglutarate  (cytosol)

132. 2-oxobutanoate:ferredoxin 2-oxidoreductase (CoA-propionylating), EC 1.2.7.1, 1.2.7.2
   CoA + 2-Oxobutyrate + Oxidizedferredoxin ⇌ CO2 + H+ + Propionyl-CoA + Reducedferredoxin  (cytosol)

133. 3-(indol-3-yl)pyruvate:ferredoxin oxidoreductase, EC 1.2.7.8
   CO2 + H+ + S-2-(Indol-3-yl)acetyl-CoA + Reducedferredoxin → CoA + Indolepyruvate + Oxidizedferredoxin  (cytosol)

134. PDH2, EC 1.2.7.1
   CoA + Pyruvate + FMN + H+ → CO2 + Acetyl-CoA + FMNH2  (cytosol)

135. TMDSf, EC 2.1.1.45
   5-10-Methylenetetrahydrofolate + dUMP + FMNH2 ⇌ FMN + Tetrahydrofolate + dTMP  (cytosol)

136. 5,6,7,8-Tetrahydrofolate:NAD+ oxidoreductase, EC 1.5.1.3
   NAD + Tetrahydrofolate → NADH + 3 H+ + Folate  (cytosol)

137. 5,6,7,8-Tetrahydrofolate:NADP+ oxidoreductase, EC 1.5.1.3
   NADP + Tetrahydrofolate → NADPH + 3 H+ + Folate  (cytosol)

138. 4-oxalcitromalate aldolase, EC 4.1.3.17
   4-oxalcitromalate ⇌ Pyruvate + Oxaloacetate  (cytosol)

139. Hypothetical enzyme
   H2O + Pyruvate + Glyceraldehyde3-phosphate → Phosphate + CO2 + 1-Deoxy-D-xylulose  (cytosol)

140. thiazole synthesis from xylulose
   L-Tyrosine + L-Cysteine + 1-Deoxy-D-xylulose → H2O + CO2 + NH3 + Pyruvate + 2 H+ + 4-Methyl-5--2-hydroxyethyl-thiazole + 4-Hydroxy-benzylalcohol  (cytosol)

141. rxn90004, EC 2.7.1.40
   Pyruvate + dCTP ⇌ Phosphoenolpyruvate + dCDP  (cytosol)

142. UTP:pyruvate O2-phosphotransferase, EC 2.7.1.40
   UDP + Phosphoenolpyruvate → Pyruvate + UTP  (cytosol)

143. rxn90005, EC 2.7.1.40
   Pyruvate + TTP ⇌ Phosphoenolpyruvate + dTDP  (cytosol)

144. ITP:pyruvate O2-phosphotransferase, EC 2.7.1.40
   Phosphoenolpyruvate + IDP → Pyruvate + ITP  (cytosol)

145. ITP:D-fructose-6-phosphate 1-phosphotransferase, EC 2.7.1.11
   ITP + D-fructose-6-phosphate → IDP + D-fructose-1,6-bisphosphate  (cytosol)

146. ITP:Sedoheptulose 7-phosphate 1-phosphotransferase, EC 2.7.1.11
   ITP + Sedoheptulose7-phosphate → IDP + Sedoheptulose 1,7-bisphosphate  (cytosol)

147. UTP:D-fructose-6-phosphate 1-phosphotransferase, EC 2.7.1.11
   UTP + D-fructose-6-phosphate → UDP + D-fructose-1,6-bisphosphate  (cytosol)

148. UTP:Sedoheptulose 7-phosphate 1-phosphotransferase, EC 2.7.1.11
   UTP + Sedoheptulose7-phosphate → UDP + Sedoheptulose 1,7-bisphosphate  (cytosol)

149. UDP-N-acetylglucosamine diphosphorylase, EC 2.7.7.23
   UTP + N-Acetyl-D-glucosamine1-phosphate ⇌ PPi + UDP-N-acetyl-D-galactosamine  (cytosol)

150. UDP-N-acetyl-D-galactosamine pyrophosphohydrolase (periplasm), EC 3.6.1.45
   H2O + UDP-N-acetyl-D-galactosamine → UMP + N-Acetyl-D-galactosamine 1-phosphate  (cytosol)

151. UDPMurAc(oyl-L-Ala-D-gamma-Glu-L-Lys-D-Ala-D-Ala):undecaprenyl-, EC 2.7.8.13
   Undecaprenylphosphate + UDP-N-acetylmuramoyl-L-alanyl-D-glutamyl-L-lysyl-D-alanyl-D-alanine ⇌ UMP + N-acetylmuramoyl-L-alanyl-D-glutamyl-L-lysyl-D-alanyl-D-alanine-diphosphoundecaprenol  (cytosol)

152. mevalonate kinase (utp), EC 2.7.1.36
   UTP + Mevalonic acid → UDP + 5-phosphomevalonate  (cytosol)

153. CTP:Sedoheptulose 7-phosphate 1-phosphotransferase, EC 2.7.1.11
   CTP + Sedoheptulose7-phosphate → CDP + Sedoheptulose 1,7-bisphosphate  (cytosol)

154. ribonucleoside-triphosphate reductase (CTP) (flavodoxin)
   CTP + flavodoxin (reduced) ⇌ H2O + dCTP + flavodoxin (oxidized)  (cytosol)

155. flavodoxin reductase (NADPH), EC 1.18.1.2
   NADPH + H+ + flavodoxin (oxidized) ⇌ NADP + flavodoxin (reduced)  (cytosol)

156. ribonucleoside-triphosphate reductase (ATP) (flavodoxin)
   ATP + flavodoxin (reduced) ⇌ H2O + dATP + flavodoxin (oxidized)  (cytosol)

157. phosphopantothenate-cysteine ligase, EC 6.3.2.5
   CTP + L-Cysteine + 4-phosphopantothenate → Phosphate + H+ + CDP + (R)-4'-Phosphopantothenoyl-L-cysteine  (cytosol)

158. D-Glucose-6-phosphate ketol-isomerase, EC 5.3.1.9
   D-glucose-6-phosphate ⇌ D-fructose-6-phosphate  (cytosol)

159. 6-Phospho-beta-D-glucosyl-(1,4)-D-gluxose glucohydrolase, EC 3.2.1.86
   H2O + cellobiose 6-phoshate → D-Glucose + D-glucose-6-phosphate  (cytosol)

160. Amylomaltase (maltohexaose), EC 2.4.1.25
   Maltose + Maltohexaose ⇌ D-Glucose + Maltoheptaose  (cytosol)

161. Glucokinase, EC 2.7.1.2
   ATP + D-Glucose → ADP + beta-D-Glucose 6-phosphate  (cytosol)

162. beta-glucosidase (methyl-alpha-D-glucoside), EC 3.2.1.21
   H2O + alpha-Methyl-D-glucoside ⇌ D-Glucose + Methanol  (cytosol)

163. beta-glucosidase, EC 3.2.1.21
   H2O + beta-Methylglucoside ⇌ D-Glucose + Methanol  (cytosol)

164. Protein-L-glutamate-O4-methyl-ester acylhydrolase, EC 3.1.1.61
   H2O + Protein glutamate methyl ester ⇌ H+ + Methanol + Protein glutamate  (cytosol)

165. S-Adenosyl-L-methionine:protein-L-glutamate O-methyltransferase, EC 2.1.1.80
   S-Adenosyl-L-methionine + Protein glutamate → S-Adenosyl-homocysteine + Protein glutamate methyl ester  (cytosol)

166. S-adenosyl-L-methionine:cobalt-factor-II C20-methyltransferase, EC 2.1.1.151
   S-Adenosyl-L-methionine + Cobalt-precorrin 2 ⇌ S-Adenosyl-homocysteine + H+ + Cobalt-precorrin 3  (cytosol)

167. uroporphyrinogen methyltransferase, EC 2.1.1.107
   2 S-Adenosyl-L-methionine + UroporphyrinogenIII ⇌ 2 S-Adenosyl-homocysteine + 4 H+ + Sirohydrochlorin  (cytosol)

168. sirohydrochlorin ferrochelatase
   Fe2+ + Sirohydrochlorin ⇌ 2 H+ + Siroheme  (cytosol)

169. Glycerophosphodiester glycerophosphohydrolase, EC 3.1.4.46
   H2O + Glycerophosphodiester → Alcohol + Glycerol-3-phosphate  (cytosol)

170. Glycerone phosphate phosphohydrolase (alkaline optimum), EC 3.1.3.1
   H2O + Glycerone-phosphate → Phosphate + H+ + Glycerone  (cytosol)

171. sn-Glycero-3-phospho-1-inositol glycerophosphohydrolase, EC 3.1.4.44, 3.1.4.46
   H2O + sn-glycero-3-Phospho-1-inositol → Glycerol-3-phosphate + L-Inositol  (cytosol)

172. S-(5-deoxy-D-ribos-5-yl)-L-homocysteine homocysteine-lyase, EC 4.4.1.21
   H2O + S-Ribosylhomocysteine → D-Ribose + Homocysteine  (cytosol)

173. 10-Formyltetrahydrofolate:L-glutamate ligase (ADP-forming), EC 6.3.2.12, 6.3.2.17
   ATP + L-Glutamate + 10-Formyltetrahydrofolate → ADP + Phosphate + H+ + 10-Formyl-THF-L-glutamate  (cytosol)

174. 10-Formyltetrahydrofolyl L-glutamate:L-glutamate gamma-ligase, EC 6.3.2.17
   ATP + L-Glutamate + 10-Formyl-THF-L-glutamate → ADP + Phosphate + H+ + 10-Formyl-THF-polyglutamate  (cytosol)

175. Lactose 6-phosphate galactohydrolase, EC 3.2.1.23
   H2O + Lactose-6-phosphate → Phosphate + H+ + LACT  (cytosol)

176. Lactose galactohydrolase, EC 3.2.1.108, 3.2.1.23
   H2O + LACT → D-Glucose + Galactose  (cytosol)

177. aldose-1-epimerase, EC 5.1.3.3
   beta D-Galactose ⇌ Galactose  (cytosol)

178. Isomaltose 6-alpha-D-glucanohydrolase, EC 3.2.1.10
   H2O + Brachiose → 2 D-Glucose  (cytosol)

179. N-Acyl-O-acetylneuraminate O-acetylesterase, EC 3.1.1.53
   H2O + N-Acetyl-O-acetylneuraminate → Acetate + H+ + Neu5Ac  (cytosol)

180. ATP:kanamycin 3'-O-phosphotransferase, EC 2.7.1.95
   ATP + Kanamycin A → ADP + Kanamycin 3'-phosphate  (cytosol)

181. Pyrimidine-nucleoside:orthophosphate alpha-D-ribosyltransferase, EC 2.4.2.2
   Phosphate + N-D-Ribosylpyrimidine ⇌ Pyrimidine + Ribose 1-phosphate  (cytosol)

182. Purine nucleoside:orthophosphate ribosyltransferase, EC 2.4.2.1
   Phosphate + H+ + Nebularine ⇌ Purine + Ribose 1-phosphate  (cytosol)

183. Shikimate:NADP+ 5-oxidoreductase, EC 1.1.1.25
   NADPH + H+ + 5-Dehydroshikimate → NADP + Shikimate  (cytosol)

184. 2-Acyl-sn-glycero-3-phosphocholine acylhydrolase, EC 3.1.1.5
   H2O + 3-Lysolecithin → Carboxylic acid + H+ + Glycerophosphocholine  (cytosol)

185. D-O-Phosphoserine phosphohydrolase, EC 3.1.3.3
   H2O + D-O-Phosphoserine → Phosphate + H+ + D-Serine  (cytosol)

186. 2-Propyn-1-al:NAD+ oxidoreductase, EC 1.2.1.3
   H2O + NAD + 2-Propyn-1-al → NADH + 2 H+ + Propynoate  (cytosol)

187. 3'-Ribonucleotide phosphohydrolase, EC 3.1.3.6
   H2O + 3'-Ribonucleotide → Phosphate + H+ + Ribonucleoside  (cytosol)

188. 1-Palmitoylglycerol-3-phosphate:NADP+ oxidoreductase, EC 1.1.1.101
   NADPH + H+ + Palmitoylglycerone phosphate → NADP + 1-Palmitoylglycerol 3-phosphate  (cytosol)

189. Nucleoside-2',3'-cyclic-phosphate 3'-nucleotidohydrolase, EC 3.1.4.16
   H2O + 2',3'-Cyclic nucleotide → Nucleoside 3'-phosphate  (cytosol)

190. Galactosylglycerol galactohydrolase, EC 3.2.1.23
   H2O + Galactosylglycerol → Glycerol + Galactose  (cytosol)

191. Trihexosylceramide N-acetylhexosaminohydrolase, EC 3.2.1.52
   H2O + Globoside → N-Acetyl-D-chondrosamine + Trihexosylceramide  (cytosol)

192. 3-Phospho-D-erythronate hydro-lyase, EC 4.2.1.11
   3-Phospho-D-erythronate ⇌ H2O + Phosphoenol-4-deoxy-3-tetrulosonate  (cytosol)

193. Glycoprotein-N-acetyl-D-glucosaminyl-phospho-D-mannose, EC 3.1.4.45
   H2O + Glycoprotein N-acetyl-D-glucosaminyl-phospho-D-mannose → N-Acetyl-D-glucosamine + Glycoprotein phospho-D-mannose  (cytosol)

194. Glycodeoxycholate amidohydrolase, EC 3.5.1.24
   H2O + Glycodeoxycholate ⇌ Glycine + Deoxycholate  (cytosol)

195. Succinyl-CoA:glycine C-succinyl-transferase(decarboxylating), EC 2.3.1.37
   Glycine + Succinyl-CoA ⇌ CoA + 2-Amino-3-oxoadipate  (cytosol)